# Glutathione metabolism - Klebsiella planticola
KEGG pathway rpln00480
Organism: Klebsiella planticola (Prokaryotes > Bacteria > Enterobacteria > Klebsiella)
Derived from the reference map by orthology, which does not show that the pathway is active here.
Class: Metabolism > Metabolism of other amino acids

## Glutathione biosynthesis, glutamate => glutathione (module M00118, complete in this genome)
(1) L-Glutamate => gamma-L-Glutamyl-L-cysteine. ATP + L-Glutamate + L-Cysteine <=> ADP + Orthophosphate + gamma-L-Glutamyl-L-cysteine (R00894, EC 6.3.2.2). Catalysed by glutamate---cysteine ligase: B1209_05505; glutamate---cysteine ligase / carboxylate-amine ligase: B1209_19960.
(2) gamma-L-Glutamyl-L-cysteine => Glutathione. ATP + gamma-L-Glutamyl-L-cysteine + Glycine <=> ADP + Orthophosphate + Glutathione (R00497, EC 6.3.2.3). Catalysed by glutathione synthase: B1209_03815.

## Further reactions
* 5-Oxoproline => L-Glutamate. ATP + 5-Oxoproline + 2 H2O <=> ADP + Orthophosphate + L-Glutamate (R00251, EC 3.5.2.9). Catalysed by 5-oxoprolinase (ATP-hydrolysing) subunit A: B1209_19090; 5-oxoprolinase (ATP-hydrolysing) subunit B: B1209_19100; 5-oxoprolinase (ATP-hydrolysing) subunit C: B1209_08705, B1209_19095.
* NADPH + Glutathione disulfide => NADP+ + Glutathione. 2 Glutathione + NADP+ <=> Glutathione disulfide + NADPH + H+ (R00115, EC 1.8.1.7). Catalysed by glutathione reductase (NADPH): B1209_01255.
* Glutathione => Glutathione disulfide. Hydrogen peroxide + 2 Glutathione <=> Glutathione disulfide + 2 H2O (R00274, EC 1.11.1.9). Catalysed by glutathione peroxidase: B1209_10760, B1209_12985.
* Glutathione => Cys-Gly + L-Glutamate. Glutathione + H2O <=> Cys-Gly + L-Glutamate (R00494, EC 3.4.19.13). Catalysed by gamma-glutamyltranspeptidase / glutathione hydrolase: B1209_01620.
* Cys-Gly => Glycine + L-Cysteine. Cys-Gly + H2O <=> L-Cysteine + Glycine (R00899, EC 3.4.11.1, 3.4.11.2, 3.4.11.23, 3.4.13.-). Catalysed by leucyl aminopeptidase: B1209_24220; aminopeptidase N: B1209_17900; dipeptidase D: B1209_21875; PepB aminopeptidase: B1209_06305.
* Glutathione + L-Amino acid => (5-L-Glutamyl)-L-amino acid + Cys-Gly. Glutathione + L-Amino acid <=> Cys-Gly + (5-L-Glutamyl)-L-amino acid (R01262, EC 2.3.2.2). Catalysed by gamma-glutamyltranspeptidase / glutathione hydrolase: B1209_01620.
* Spermidine + Glutathione => Glutathionylspermidine. ATP + Glutathione + Spermidine <=> ADP + Orthophosphate + Glutathionylspermidine (R01917, EC 6.3.1.8). Catalysed by glutathionylspermidine amidase/synthetase: B1209_03500.
* Glutathionylspermidine => Spermidine + Glutathione. Glutathionylspermidine + H2O <=> Glutathione + Spermidine (R01918, EC 3.5.1.78). Catalysed by glutathionylspermidine amidase/synthetase: B1209_03500.
* RX + Glutathione => R-S-Glutathione. RX + Glutathione <=> Halide + R-S-Glutathione (R03522, EC 2.5.1.18). Catalysed by glutathione S-transferase: B1209_01185, B1209_07210, B1209_11725, B1209_18400, B1209_25220.
* R-S-Glutathione => R-S-Cysteinylglycine + L-Glutamate. R-S-Glutathione + H2O <=> R-S-Cysteinylglycine + L-Glutamate (R03916, EC 2.3.2.2). Catalysed by gamma-glutamyltranspeptidase / glutathione hydrolase: B1209_01620.
* R-S-Cysteinylglycine => S-Substituted L-cysteine + Glycine. R-S-Cysteinylglycine + H2O <=> S-Substituted L-cysteine + Glycine (R04951, EC 3.4.11.1, 3.4.11.2, 3.4.11.23, 3.4.13.-). Catalysed by leucyl aminopeptidase: B1209_24220; aminopeptidase N: B1209_17900; dipeptidase D: B1209_21875; PepB aminopeptidase: B1209_06305.
* Glutathione <=> Cys-Gly + 5-Oxoproline (R11861, EC 4.3.2.7). Catalysed by glutathione-specific gamma-glutamylcyclotransferase: B1209_10440.
* NADP+ => NADPH. Isocitrate + NADP+ <=> 2-Oxoglutarate + CO2 + NADPH + H+ (R00267, EC 1.1.1.42). Catalysed by isocitrate dehydrogenase: B1209_16545.
* NADP+ => NADPH. 6-Phospho-D-gluconate + NADP+ <=> D-Ribulose 5-phosphate + CO2 + NADPH + H+ (R01528, EC 1.1.1.44). Catalysed by 6-phosphogluconate dehydrogenase: B1209_08315.
* NADP+ => NADPH. beta-D-Glucose 6-phosphate + NADP+ <=> D-Glucono-1,5-lactone 6-phosphate + NADPH + H+ (R02736, EC 1.1.1.363, 1.1.1.49). Catalysed by glucose-6-phosphate 1-dehydrogenase: B1209_09375.
* Putrescine => Spermidine. S-Adenosylmethioninamine + Putrescine <=> 5'-Methylthioadenosine + Spermidine (R01920, EC 2.5.1.16). Catalysed by spermidine synthase: B1209_22520.
* Cadaverine => Aminopropylcadaverine. S-Adenosylmethioninamine + Cadaverine <=> 5'-Methylthioadenosine + Aminopropylcadaverine (R08359, EC 2.5.1.16). Catalysed by spermidine synthase: B1209_22520.

## Compounds on the reference map, across all species
NADPH; NADP+; Acetyl-CoA; L-Glutamate; Glycine; Glutathione; Ascorbate; L-Ornithine; L-Cysteine; Glutathione disulfide; Putrescine; L-Amino acid; Spermidine; gamma-L-Glutamyl-L-cysteine; Spermine; RX; Cys-Gly; Cadaverine; 5-Oxoproline; Trypanothione; R-S-Glutathione; Trypanothione disulfide; Bis-gamma-glutamylcystine; (5-L-Glutamyl)-L-amino acid; Dehydroascorbate; S-Substituted L-cysteine; S-Substituted N-acetyl-L-cysteine; R-S-Cysteinylglycine; Glutathionylspermidine; Glutathionylspermine; Bis(glutathionyl)spermine; Bis(glutathionyl)spermine disulfide; Aminopropylcadaverine; Glutathionylaminopropylcadaverine; Homotrypanothione; Homotrypanothione disulfide; Tryparedoxin; Tryparedoxin disulfide

## Modules complete in this genome
* Glutathione biosynthesis, glutamate => glutathione (M00118)

## Related pathways
* Arginine biosynthesis; Alanine, aspartate and glutamate metabolism; Cysteine and methionine metabolism; Taurine and hypotaurine metabolism; Cyanoamino acid metabolism
